Protoporphyrin-IX biosynthesis in Epilithonimonas vandammei

Class: Porphyrin-containing compound metabolism. Proteins placed by automatic annotation (unreviewed entries).

Sub-pathway: 5-aminolevulinate from L-glutamyl-tRNA(Glu)
Step 1 of 2: glutamyl-tRNA reductase (EC 1.2.1.70). Genes: hemA (EIB74_00715, A0A3G8XZ62)
  (S)-4-amino-5-oxopentanoate + tRNA(Glu) + NADP(+) = L-glutamyl-tRNA(Glu) + NADPH + H(+) [RHEA:12344]
Step 2 of 2: glutamate-1-semialdehyde 2,1-aminomutase (EC 5.4.3.8). Genes: hemL (EIB74_12585, A0A3G8Y6T0)
  (S)-4-amino-5-oxopentanoate = 5-aminolevulinate [RHEA:14265]

Sub-pathway: coproporphyrinogen-III from 5-aminolevulinate
Step 1 of 4: porphobilinogen synthase (EC 4.2.1.24). Genes: hemB (EIB74_05880, A0A3G8Y2B5)
  2 5-aminolevulinate = porphobilinogen + 2 H2O + H(+) [RHEA:24064]
Step 4 of 4: uroporphyrinogen decarboxylase (EC 4.1.1.37). Genes: hemE (EIB74_00735, A0A3G8XZM9)
  uroporphyrinogen III + 4 H(+) = coproporphyrinogen III + 4 CO2 [RHEA:19865]

Sub-pathway: protoporphyrinogen-IX from coproporphyrinogen-III (AdoMet route)
Step 1 of 1: coproporphyrinogen dehydrogenase (EC 1.3.98.3). Genes: hemN (EIB74_06600, A0A3G8Y2P0)
  coproporphyrinogen III + 2 S-adenosyl-L-methionine = protoporphyrinogen IX + 2 5'-deoxyadenosine + 2 L-methionine + 2 CO2 [RHEA:15425]

Sub-pathway: protoporphyrin-IX from protoporphyrinogen-IX
Step 1 of 1. Genes: EIB74_12780 (A0A3G8Y661)
  protoporphyrinogen IX + 3 A = protoporphyrin IX + 3 AH2 [RHEA:62000]
